Butanoate metabolism in Candidatus Pseudoramibacter fermentans

Class: Lipid metabolism. Proteins placed by automatic annotation (unreviewed entries).

Member. Genes: FRC53_08705 (A0A6L5GT88)
  butanoate + acetyl-CoA = butanoyl-CoA + acetate [RHEA:30071]
Other members. Genes: FRC53_08165 (A0A6L5GT11)
